A KEGG organism pathway
Organism: Brevibacterium casei (Prokaryotes > Bacteria > Actinomycetota > Brevibacterium)
Projected from a reference pathway through KEGG orthologs, so not all of it need apply to this organism.
Only part of this genome's gene assignments is listed here.

Reaction sequence 1 (genes listed for only part of it)
(1) L-Glutamate => 4-Aminobutanoate. Reaction R00261.
(2) 4-Aminobutanoate <=> Succinate semialdehyde. 4-Aminobutanoate + 2-Oxoglutarate <=> Succinate semialdehyde + L-Glutamate (R01648, EC 2.6.1.19). Catalysed by 4-aminobutyrate aminotransferase / (S)-3-amino-2-methylpropionate transaminase / 5-aminovalerate transaminase: gabT (I6G59_01055).
(3) Succinate semialdehyde => Succinate. Succinate semialdehyde + NAD+ + H2O <=> Succinate + NADH + H+ (R00713, EC 1.2.1.16). Catalysed by succinate-semialdehyde dehydrogenase / glutarate-semialdehyde dehydrogenase: I6G59_03655, I6G59_03935. Alternatively: Succinate semialdehyde + NADP+ + H2O <=> Succinate + NADPH + H+ (R00714, EC 1.2.1.16, 1.2.1.79). Catalysed by succinate-semialdehyde dehydrogenase / glutarate-semialdehyde dehydrogenase: I6G59_03655, I6G59_03935.

Further reactions
  L-Glutamate <=> Ammonia + 2-Oxoglutarate. L-Glutamate + NADP+ + H2O <=> 2-Oxoglutarate + Ammonia + NADPH + H+ (R00248, EC 1.4.1.13). Catalysed by glutamate synthase (NADPH) large chain: gltB (I6G59_13290).
  L-Glutamine + 2-Oxoglutarate => L-Glutamate. 2 L-Glutamate + NADP+ <=> L-Glutamine + 2-Oxoglutarate + NADPH + H+ (R00114, EC 1.4.1.13). Catalysed by glutamate synthase (NADPH) large chain: gltB.
  L-Glutamate => L-Glutamine. ATP + L-Glutamate + Ammonia <=> ADP + Orthophosphate + L-Glutamine (R00253, EC 6.3.1.2). Catalysed by glutamine synthetase: I6G59_04195, glnA (I6G59_12445), glnA (I6G59_12460).
  L-Glutamine => Ammonia + L-Glutamate. L-Glutamine + H2O <=> L-Glutamate + Ammonia (R00256, EC 3.5.1.2, 6.3.5.5). Catalysed by glutaminase: I6G59_05030, I6G59_15990; carbamoyl-phosphate synthase large subunit: carB (I6G59_13420); carbamoyl-phosphate synthase small subunit: carA (I6G59_13425); phosphoribosylformylglycinamidine synthase subunit PurQ / glutaminase: purQ (I6G59_06590).
  L-Glutamine => Carbamoyl phosphate. 2 ATP + L-Glutamine + HCO3- + H2O <=> 2 ADP + Orthophosphate + L-Glutamate + Carbamoyl phosphate (R00575, EC 6.3.5.5). Catalysed by carbamoyl-phosphate synthase large subunit: carB; carbamoyl-phosphate synthase small subunit: carA.
  L-Glutamine => D-Glucosamine 6-phosphate. L-Glutamine + D-Fructose 6-phosphate <=> L-Glutamate + D-Glucosamine 6-phosphate (R00768, EC 2.6.1.16). Catalysed by glutamine---fructose-6-phosphate transaminase (isomerizing): glmS (I6G59_17745).
  Pyruvate => L-Alanine. L-Alanine + NAD+ + H2O <=> Pyruvate + Ammonia + NADH + H+ (R00396, EC 1.4.1.1). Catalysed by alanine dehydrogenase: ald (I6G59_12435).
  L-Aspartate => Oxaloacetate. L-Aspartate + H2O + Oxygen <=> Oxaloacetate + Ammonia + Hydrogen peroxide (R00357, EC 1.4.3.16). Catalysed by L-aspartate oxidase: nadB (I6G59_17910).
  L-Aspartate => Fumarate. L-Aspartate <=> Fumarate + Ammonia (R00490, EC 4.3.1.1). Catalysed by aspartate ammonia-lyase: I6G59_05135.
  L-Aspartate <=> D-Aspartate (R00491, EC 5.1.1.13). Catalysed by aspartate racemase: I6G59_14760.
  L-Aspartate <=> L-Asparagine. ATP + L-Aspartate + L-Glutamine + H2O <=> AMP + Diphosphate + L-Asparagine + L-Glutamate (R00578, EC 6.3.5.4). Catalysed by asparagine synthase (glutamine-hydrolysing): asnB (I6G59_16685).
  L-Aspartate => N6-(1,2-Dicarboxyethyl)-AMP. GTP + IMP + L-Aspartate <=> GDP + Orthophosphate + N6-(1,2-Dicarboxyethyl)-AMP (R01135, EC 6.3.4.4). Catalysed by adenylosuccinate synthase: I6G59_06310.
  N6-(1,2-Dicarboxyethyl)-AMP => Fumarate. N6-(1,2-Dicarboxyethyl)-AMP <=> Fumarate + AMP (R01083, EC 4.3.2.2). Catalysed by adenylosuccinate lyase: purB (I6G59_02985).
  L-Aspartate => N-(L-Arginino)succinate. ATP + L-Citrulline + L-Aspartate <=> AMP + Diphosphate + N-(L-Arginino)succinate (R01954, EC 6.3.4.5). Catalysed by argininosuccinate synthase: argG (I6G59_01560).
  N-(L-Arginino)succinate => Fumarate. N-(L-Arginino)succinate <=> Fumarate + L-Arginine (R01086, EC 4.3.2.1). Catalysed by argininosuccinate lyase: argH (I6G59_14655).

The pathway described above: Alanine, aspartate and glutamate metabolism - Brevibacterium casei
KEGG pathway bcau00250
Class: Metabolism > Amino acid metabolism
